Organism: Panicum hallii
Source: MapMan bin assignment (PLAZA 5.0)

Genes assigned to this bin (4):
Pahal.2G312500, Pahal.5G054900, Pahal.6G258500, Pahal.9G520500

MapMan bin: Protein homeostasis > ubiquitin-proteasome system > ubiquitin-fold protein deconjugation > ubiquitin deconjugation > OTU deubiquitinase activities > deubiquitinase (OTU3-4)
Identifier: 19.2.3.1.2.3
Parent bin: Protein homeostasis > ubiquitin-proteasome system > ubiquitin-fold protein deconjugation > ubiquitin deconjugation > OTU deubiquitinase activities
